Organism: Ensifer oleiphilus. Proteins placed by automatic annotation (unreviewed entries).

Sub-pathway: alpha-ribazole from 5,6-dimethylbenzimidazole
Step 1 of 2: nicotinate-nucleotide--dimethylbenzimidazole phosphoribosyltransferase (EC 2.4.2.21). Genes: cobT (HT585_07845, A0A7Y6ULV5)
  5,6-dimethylbenzimidazole + nicotinate beta-D-ribonucleotide = alpha-ribazole 5'-phosphate + nicotinate + H(+) [RHEA:11196]

Pathway: alpha-ribazole biosynthesis (nucleoside biosynthesis) in Ensifer oleiphilus.
